L-proline degradation into L-glutamate in Rhizobium subbaraonis

Class: Amino-acid degradation. Proteins placed by automatic annotation (unreviewed entries).

Sub-pathway: L-glutamate from L-proline
Step 2 of 2: L-glutamate gamma-semialdehyde dehydrogenase (EC 1.2.1.88); proline dehydrogenase (EC 1.5.5.2). Genes: SAMN05892877_104206 (A0A285U6R6)
  L-glutamate 5-semialdehyde + NAD(+) + H2O = L-glutamate + NADH + 2 H(+) [RHEA:30235]
  L-proline + a quinone = (S)-1-pyrroline-5-carboxylate + a quinol + H(+) [RHEA:23784]
